L-isoleucine biosynthesis in Actinopolyspora lacussalsi subsp. righensis

Class: Amino-acid biosynthesis. Proteins placed by automatic annotation (unreviewed entries).

Sub-pathway: 2-oxobutanoate from pyruvate
Step 1 of 3: (R)-citramalate synthase (EC 2.3.3.21). Genes: SAMN04487904_11533 (A0A1I7C6W3)
  pyruvate + acetyl-CoA + H2O = (3R)-citramalate + CoA + H(+) [RHEA:19045]

Sub-pathway: L-isoleucine from 2-oxobutanoate
Step 1 of 4: acetolactate synthase (EC 2.2.1.6). Genes: SAMN04487904_11528 (A0A1I7C6T0), SAMN04487904_11527 (A0A1I7C6T8)
  2 pyruvate + H(+) = (2S)-2-acetolactate + CO2 [RHEA:25249]
Step 2 of 4: ketol-acid reductoisomerase (NADP(+)) (EC 1.1.1.86); ketol-acid reductoisomerase [NAD(P)(+)] (EC 1.1.1.383). Genes: ilvC (SAMN04487904_11529, A0A1I7C6U0)
  (2R)-2,3-dihydroxy-3-methylbutanoate + NADP(+) = (2S)-2-acetolactate + NADPH + H(+) [RHEA:22068]
  (2R,3R)-2,3-dihydroxy-3-methylpentanoate + NADP(+) = (S)-2-ethyl-2-hydroxy-3-oxobutanoate + NADPH + H(+) [RHEA:13493]
Step 3 of 4: dihydroxy-acid dehydratase (EC 4.2.1.9). Genes: ilvD (SAMN04487904_1146, A0A1I7C2U9), ilvD (SAMN04487904_1152, A0A1I7C689), ilvD (SAMN04487904_11525, A0A1I7C6V2)
  (2R)-2,3-dihydroxy-3-methylbutanoate = 3-methyl-2-oxobutanoate + H2O [RHEA:24809]
  (2R,3R)-2,3-dihydroxy-3-methylpentanoate = (S)-3-methyl-2-oxopentanoate + H2O [RHEA:27694]
Step 4 of 4: branched-chain-amino-acid transaminase (EC 2.6.1.42). Genes: SAMN04487904_108190 (A0A1I7AXB5)
  L-valine + 2-oxoglutarate = 3-methyl-2-oxobutanoate + L-glutamate [RHEA:24813]
  L-leucine + 2-oxoglutarate = 4-methyl-2-oxopentanoate + L-glutamate [RHEA:18321]
  L-isoleucine + 2-oxoglutarate = (S)-3-methyl-2-oxopentanoate + L-glutamate [RHEA:24801]
